# RNA biosynthesis > transcriptional regulation > transcription factor (BSD)

Organism: Magnolia biondii
Source: MapMan bin assignment (PLAZA 5.0)

Genes assigned to this bin (8):
- MBI17_g29026_MAGBIO
- MBI17_g26039_MAGBIO
- MBI16_g16468_MAGBIO
- MBI14_g09865_MAGBIO
- MBI12_g44616_MAGBIO
- MBI14_g34640_MAGBIO
- MBI19_g39901_MAGBIO
- MBI11_g04276_MAGBIO

Identifier: 15.5.33
Parent bin: RNA biosynthesis > transcriptional regulation
